Protein homeostasis > ubiquitin-proteasome system > 26S proteasome > 20S core particle > alpha-type components > component alpha type-2
Citrus clementina, MapMan bin assignment (PLAZA 5.0)

Identifier: 19.2.5.1.1.2
Parent bin: Protein homeostasis > ubiquitin-proteasome system > 26S proteasome > 20S core particle > alpha-type components

Genes assigned to this bin (1):
- LOC18033117 (proteasome subunit alpha type-2-A)
